Organism: Daphnia pulicaria. Proteins placed by automatic annotation (unreviewed entries).

Sub-pathway: UDP-alpha-D-glucuronate from UDP-alpha-D-glucose
Step 1 of 1: UDP-glucose 6-dehydrogenase (EC 1.1.1.22). Genes: EOG090X03RJ (A0A4Y7MXL5)
  UDP-alpha-D-glucose + 2 NAD(+) + H2O = UDP-alpha-D-glucuronate + 2 NADH + 3 H(+) [RHEA:23596]

Pathway: UDP-alpha-D-glucuronate biosynthesis (nucleotide-sugar biosynthesis) in Daphnia pulicaria.
